# Carbohydrate metabolism > nucleotide sugar biosynthesis > UDP-N-acetylglucosamine biosynthesis > salvage biosynthesis > N-acetylglucosamine kinase

Organism: Sequoiadendron giganteum
Source: MapMan bin assignment (PLAZA 5.0)

Genes assigned to this bin (3):
- SEGI_10868
- SEGI_21833
- SEGI_40766

Identifier: 3.13.9.2.1
Parent bin: Carbohydrate metabolism > nucleotide sugar biosynthesis > UDP-N-acetylglucosamine biosynthesis > salvage biosynthesis
